MapMan bin: External stimuli response > symbiont > solute transport > lipid transporter (STR)
Species: Punica granatum
Database: MapMan bin assignment (PLAZA 5.0)
Identifier: 26.10.4.1
Parent bin: External stimuli response > symbiont > solute transport

Genes assigned to this bin (2):
- PGR083G2523
- PGR102G2276
